Organism: Saccharomyces cerevisiae S288C

Components:
1. COX8 (Cytochrome c oxidase subunit 8, mitochondrial, UniProt P04039)
2. MGA2 (Protein MGA2, UniProt P40578)

Evidence: machine learning method evidence used in automatic assertion (ECO:0008004)

Complex: Predicted complex COX8-MGA2
Complex Portal accession: CPX-27790